Threonine and Lysine Metabolism in Marinobacter santoriniensis NKSG1
Subsystem of EMBL GEMs Marinobacter santoriniensis NKSG1, a genome-scale metabolic model of Marinobacter santoriniensis NKSG1. It holds 11 reactions and 17 genes.
The model file names no subsystems; reactions are grouped by the subsystem or pathway that their identifiers have in BiGG, VMH, KEGG or MetaCyc, so a group may be only a fragment of its pathway.

- L-Aspartate 4-semialdehyde + NADP+ + Phosphate <-> 4-Phospho-L-aspartate + H+ + NADPH in the cytosol. Aspartate-semialdehyde dehydrogenase (EC 1.2.1.11), encoded by WP_008938453.1.
- L-Aspartate + ATP <-> 4-Phospho-L-aspartate + ADP in the cytosol. Aspartate kinase (EC 2.7.2.4), encoded by WP_008937999.1 or WP_008940248.1.
- L-Allo-threonine + NADP+ <-> L-2-Amino-3-oxobutanoate + H+ + NADPH in the cytosol. L-allo-threonine dehydrogenase (EC 1.1.1.381), encoded by WP_008939176.1.
- L-Aspartate 4-semialdehyde + Pyruvate -> 2,3-Dihydrodipicolinate + H+ + 2 H2O in the cytosol. Dihydrodipicolinate synthase, encoded by WP_008938567.1.
- 2,3-Dihydrodipicolinate + H+ + NADPH -> NADP+ + 2,3,4,5-Tetrahydrodipicolinate in the cytosol. Dihydrodipicolinate reductase (NADPH) (EC 1.3.1.26), encoded by WP_008939488.1.
- H2O + Succinyl-CoA + 2,3,4,5-Tetrahydrodipicolinate -> CoA + N-Succinyl-2-L-amino-6-oxoheptanedioate in the cytosol. Tetrahydrodipicolinate succinylase (EC 2.3.1.117), encoded by WP_008937767.1 or WP_008938879.1.
- 2-Oxoglutarate + N-Succinyl-LL-2,6-diaminoheptanedioate <-> L-Glutamate + N-Succinyl-2-L-amino-6-oxoheptanedioate in the cytosol. Succinyldiaminopimelate transaminase (EC 2.6.1.17), encoded by WP_008937653.1 or WP_008937703.1 or WP_008937769.1 or WP_008939451.1.
- H2O + N-Succinyl-LL-2,6-diaminoheptanedioate -> LL-2,6-Diaminoheptanedioate + Succinate in the cytosol. Succinyl-diaminopimelate desuccinylase (EC 3.5.1.18), encoded by WP_008937766.1 or WP_008939920.1.
- LL-2,6-Diaminoheptanedioate <-> Meso-2,6-Diaminoheptanedioate in the cytosol. Diaminopimelate epimerase (EC 5.1.1.7), encoded by WP_040887065.1.
- Meso-2,6-Diaminoheptanedioate + H+ -> CO2 + L-Lysine in the cytosol. Diaminopimelate decarboxylase (EC 4.1.1.20), encoded by WP_008940545.1.
- H2O + O-Phospho-L-homoserine -> Phosphate + L-Threonine in the cytosol. Threonine synthase (EC 4.2.3.1), encoded by WP_008937409.1.